Tetrahydrofolate interconversion in Zemynaea arenosa

Class: One-carbon metabolism. Proteins placed by automatic annotation (unreviewed entries).

Member: glycine hydroxymethyltransferase (EC 2.1.2.1). Genes: glyA (E4L96_21625, A0A4Y9RUX9)
  (6R)-5,10-methylene-5,6,7,8-tetrahydrofolate + glycine + H2O = (6S)-5,6,7,8-tetrahydrofolate + L-serine [RHEA:15481]
Member: methylenetetrahydrofolate reductase (NADH) (EC 1.5.1.54); methylenetetrahydrofolate reductase [NAD(P)H] (EC 1.5.1.20). Genes: metF (E4L96_16535, A0A4Y9S950)
  (6S)-5-methyl-5,6,7,8-tetrahydrofolate + NAD(+) = (6R)-5,10-methylene-5,6,7,8-tetrahydrofolate + NADH + H(+) [RHEA:19821]
Member: methenyltetrahydrofolate cyclohydrolase (EC 3.5.4.9); methylenetetrahydrofolate dehydrogenase (NADP(+)) (EC 1.5.1.5). Genes: folD (E4L96_01755, A0A4Y9SQT6)
  (6R)-5,10-methenyltetrahydrofolate + H2O = (6R)-10-formyltetrahydrofolate + H(+) [RHEA:23700]
  (6R)-5,10-methylene-5,6,7,8-tetrahydrofolate + NADP(+) = (6R)-5,10-methenyltetrahydrofolate + NADPH [RHEA:22812]
